Fatty acid degradation - Heyndrickxia vini
KEGG pathway bvj00071
Organism: Heyndrickxia vini (Prokaryotes > Bacteria > Bacilli > Heyndrickxia)
Projected from a reference pathway through KEGG orthologs, so not all of it need apply to this organism.
Only part of this genome's gene assignments is listed here.
Class: Metabolism > Lipid metabolism

beta-Oxidation (module M00087, complete in this genome):
(1) Palmitoyl-CoA => trans-Hexadec-2-enoyl-CoA. Palmitoyl-CoA + FAD <=> trans-Hexadec-2-enoyl-CoA + FADH2 (R01279, EC 1.3.8.7). Catalysed by acyl-CoA dehydrogenase: I5776_02025.
(2) trans-Hexadec-2-enoyl-CoA <=> (S)-3-Hydroxyhexadecanoyl-CoA. (S)-3-Hydroxyhexadecanoyl-CoA <=> trans-Hexadec-2-enoyl-CoA + H2O (R04738, EC 4.2.1.17). Catalysed by enoyl-CoA hydratase: I5776_15120; enoyl-CoA hydratase: I5776_07125.
(3) (S)-3-Hydroxyhexadecanoyl-CoA <=> 3-Oxopalmitoyl-CoA. (S)-3-Hydroxyhexadecanoyl-CoA + NAD+ <=> 3-Oxopalmitoyl-CoA + NADH + H+ (R04737, EC 1.1.1.35). Catalysed by 3-hydroxyacyl-CoA dehydrogenase: I5776_05985.
(4) 3-Oxopalmitoyl-CoA <=> Tetradecanoyl-CoA + Acetyl-CoA. Tetradecanoyl-CoA + Acetyl-CoA <=> CoA + 3-Oxopalmitoyl-CoA (R03991, EC 2.3.1.16). Catalysed by acetyl-CoA acyltransferase: I5776_02030, I5776_05990.
(5) Tetradecanoyl-CoA => trans-Tetradec-2-enoyl-CoA. Tetradecanoyl-CoA + FAD <=> trans-Tetradec-2-enoyl-CoA + FADH2 (R03990, EC 1.3.8.7). Catalysed by acyl-CoA dehydrogenase: I5776_02025.
(6) trans-Tetradec-2-enoyl-CoA <=> (S)-3-Hydroxytetradecanoyl-CoA. (S)-3-Hydroxytetradecanoyl-CoA <=> trans-Tetradec-2-enoyl-CoA + H2O (R04740, EC 4.2.1.17). Catalysed by enoyl-CoA hydratase: I5776_15120; enoyl-CoA hydratase: I5776_07125.
(7) (S)-3-Hydroxytetradecanoyl-CoA <=> 3-Oxotetradecanoyl-CoA. (S)-3-Hydroxytetradecanoyl-CoA + NAD+ <=> 3-Oxotetradecanoyl-CoA + NADH (R04739, EC 1.1.1.35). Catalysed by 3-hydroxyacyl-CoA dehydrogenase: I5776_05985.
(8) 3-Oxotetradecanoyl-CoA <=> Lauroyl-CoA + Acetyl-CoA. Lauroyl-CoA + Acetyl-CoA <=> CoA + 3-Oxotetradecanoyl-CoA (R03858, EC 2.3.1.16). Catalysed by acetyl-CoA acyltransferase: I5776_02030, I5776_05990.
(9) Lauroyl-CoA => 2-trans-Dodecenoyl-CoA. Lauroyl-CoA + FAD <=> 2-trans-Dodecenoyl-CoA + FADH2 (R03857, EC 1.3.8.7). Catalysed by acyl-CoA dehydrogenase: I5776_02025.
(10) 2-trans-Dodecenoyl-CoA <=> (S)-3-Hydroxydodecanoyl-CoA. (S)-3-Hydroxydodecanoyl-CoA <=> 2-trans-Dodecenoyl-CoA + H2O (R04170, EC 4.2.1.17). Catalysed by enoyl-CoA hydratase: I5776_15120; enoyl-CoA hydratase: I5776_07125.
(11) (S)-3-Hydroxydodecanoyl-CoA <=> 3-Oxododecanoyl-CoA. (S)-3-Hydroxydodecanoyl-CoA + NAD+ <=> 3-Oxododecanoyl-CoA + NADH + H+ (R04741, EC 1.1.1.35). Catalysed by 3-hydroxyacyl-CoA dehydrogenase: I5776_05985.
(12) 3-Oxododecanoyl-CoA <=> Decanoyl-CoA + Acetyl-CoA. Decanoyl-CoA + Acetyl-CoA <=> CoA + 3-Oxododecanoyl-CoA (R04742, EC 2.3.1.16). Catalysed by acetyl-CoA acyltransferase: I5776_02030, I5776_05990.
(13) Decanoyl-CoA => trans-Dec-2-enoyl-CoA. Decanoyl-CoA + FAD <=> trans-Dec-2-enoyl-CoA + FADH2 (R04754, EC 1.3.8.7). Catalysed by acyl-CoA dehydrogenase: I5776_02025.
(14) trans-Dec-2-enoyl-CoA <=> (S)-Hydroxydecanoyl-CoA. (S)-Hydroxydecanoyl-CoA <=> trans-Dec-2-enoyl-CoA + H2O (R04744, EC 4.2.1.17). Catalysed by enoyl-CoA hydratase: I5776_15120; enoyl-CoA hydratase: I5776_07125.
(15) (S)-Hydroxydecanoyl-CoA <=> 3-Oxodecanoyl-CoA. (S)-Hydroxydecanoyl-CoA + NAD+ <=> 3-Oxodecanoyl-CoA + NADH + H+ (R04743, EC 1.1.1.35). Catalysed by 3-hydroxyacyl-CoA dehydrogenase: I5776_05985.
(16) 3-Oxodecanoyl-CoA <=> Octanoyl-CoA + Acetyl-CoA. Octanoyl-CoA + Acetyl-CoA <=> CoA + 3-Oxodecanoyl-CoA (R03778, EC 2.3.1.16). Catalysed by acetyl-CoA acyltransferase: I5776_02030, I5776_05990.
(17) Octanoyl-CoA => trans-Oct-2-enoyl-CoA. Octanoyl-CoA + FAD <=> trans-Oct-2-enoyl-CoA + FADH2 (R03777, EC 1.3.8.7). Catalysed by acyl-CoA dehydrogenase: I5776_02025.
(18) trans-Oct-2-enoyl-CoA <=> (S)-3-Hydroxyoctanoyl-CoA. (S)-3-Hydroxyoctanoyl-CoA <=> trans-Oct-2-enoyl-CoA + H2O (R04746, EC 4.2.1.17). Catalysed by enoyl-CoA hydratase: I5776_15120; enoyl-CoA hydratase: I5776_07125.
(19) (S)-3-Hydroxyoctanoyl-CoA <=> 3-Oxooctanoyl-CoA. (S)-3-Hydroxyoctanoyl-CoA + NAD+ <=> 3-Oxooctanoyl-CoA + NADH + H+ (R04745, EC 1.1.1.35). Catalysed by 3-hydroxyacyl-CoA dehydrogenase: I5776_05985.
(20) 3-Oxooctanoyl-CoA <=> Hexanoyl-CoA + Acetyl-CoA. Hexanoyl-CoA + Acetyl-CoA <=> CoA + 3-Oxooctanoyl-CoA (R04747, EC 2.3.1.16). Catalysed by acetyl-CoA acyltransferase: I5776_02030, I5776_05990.
(21) Hexanoyl-CoA => trans-Hex-2-enoyl-CoA. Hexanoyl-CoA + FAD <=> trans-Hex-2-enoyl-CoA + FADH2 (R04751, EC 1.3.8.1, 1.3.8.7). Catalysed by butyryl-CoA dehydrogenase: I5776_20110; acyl-CoA dehydrogenase: I5776_02025.
(22) trans-Hex-2-enoyl-CoA <=> (S)-Hydroxyhexanoyl-CoA. (S)-Hydroxyhexanoyl-CoA <=> trans-Hex-2-enoyl-CoA + H2O (R04749, EC 4.2.1.17). Catalysed by enoyl-CoA hydratase: I5776_15120.
(23) (S)-Hydroxyhexanoyl-CoA <=> 3-Oxohexanoyl-CoA. (S)-Hydroxyhexanoyl-CoA + NAD+ <=> 3-Oxohexanoyl-CoA + NADH + H+ (R04748, EC 1.1.1.35). Catalysed by 3-hydroxyacyl-CoA dehydrogenase: I5776_05985.
(24) 3-Oxohexanoyl-CoA <=> Butanoyl-CoA + Acetyl-CoA. Acetyl-CoA + Butanoyl-CoA <=> CoA + 3-Oxohexanoyl-CoA (R01177, EC 2.3.1.16, 2.3.1.9). Catalysed by acetyl-CoA C-acetyltransferase: I5776_04100, I5776_08675, I5776_20125; acetyl-CoA acyltransferase: I5776_02030, I5776_05990.
(25) Butanoyl-CoA => Crotonoyl-CoA. Butanoyl-CoA + FAD <=> FADH2 + Crotonoyl-CoA (R01175, EC 1.3.8.1, 1.3.8.7). Catalysed by butyryl-CoA dehydrogenase: I5776_20110; acyl-CoA dehydrogenase: I5776_02025.
(26) Crotonoyl-CoA <=> (S)-3-Hydroxybutanoyl-CoA. (S)-3-Hydroxybutanoyl-CoA <=> Crotonoyl-CoA + H2O (R03026, EC 4.2.1.17). Catalysed by enoyl-CoA hydratase: I5776_15120; enoyl-CoA hydratase: I5776_07125.
(27) (S)-3-Hydroxybutanoyl-CoA <=> Acetoacetyl-CoA. (S)-3-Hydroxybutanoyl-CoA + NAD+ <=> Acetoacetyl-CoA + NADH + H+ (R01975, EC 1.1.1.35). Catalysed by 3-hydroxyacyl-CoA dehydrogenase: I5776_05985.
(28) Acetoacetyl-CoA <=> Acetyl-CoA. 2 Acetyl-CoA <=> CoA + Acetoacetyl-CoA (R00238, EC 2.3.1.16, 2.3.1.9). Catalysed by acetyl-CoA C-acetyltransferase: I5776_04100, I5776_08675, I5776_20125; acetyl-CoA acyltransferase: I5776_02030, I5776_05990.

Further reactions:
- Hexadecanoic acid <=> Palmitoyl-CoA. ATP + Hexadecanoic acid + CoA <=> AMP + Palmitoyl-CoA + Diphosphate (R01280, EC 6.2.1.3). Catalysed by long-chain-fatty-acid---CoA ligase: I5776_07115, I5776_14485.
- Primary alcohol <=> Aldehyde. Primary alcohol + NAD+ <=> Aldehyde + NADH + H+ (R00623, EC 1.1.1.1). Catalysed by alcohol dehydrogenase: I5776_15375; S-(hydroxymethyl)glutathione dehydrogenase / alcohol dehydrogenase: I5776_03150; alcohol dehydrogenase, propanol-preferring: I5776_15005.
- Aldehyde <=> Fatty acid. Aldehyde + NAD+ + H2O <=> Fatty acid + NADH + H+ (R00631, EC 1.2.1.3). Catalysed by aldehyde dehydrogenase (NAD+): I5776_09835, I5776_14835.

Modules complete in this genome:
- beta-Oxidation, acyl-CoA synthesis (M00086)
- beta-Oxidation (M00087)
